Organism: Mus musculus
Source: TargetScanHuman 8.0
Method: default predictions from seed matches in 3' UTRs; a lower score predicts stronger repression; sites lie in this species' sequence aligned to the human 3' UTR, and genes are matched by the human symbol

Cumulative weighted context++ score -0.4 or lower (138):
Ppp2ca, Tagln2, Sec61a1, Tmem167, Fbxl2, Ppp2cb, Sec61b, AF196779.12, Rb1cc1, Sgk1, Celf1, Simc1, Pfn2, Sf3b4, Kndc1, Foxl2, Yes1, Sgms2, Lhx5, Scn2b, Vps13b, Dpysl4, Shisa5, P2rx4, Syt2,
Slc6a6, Aftph, Elfn1, Lhx9, Gpm6a, Tmod3, Cers2, Ldoc1, Bcorl1, Vps54, Pan3, Slc39a1, Timm17a, Letmd1, Snx30, Zc3h7a, Ndrg1, Tram2, Pth1r, Sox4, Syt1, Sox8, Lasp1, Lancl2, Prrt2,
Wdr45, Sephs2, Edem1, Bicc1, Purb, Pax7, Cdyl2, Rida, Rgl1, KIAA1045, Foxc1, Hapln1, Capn15, Nags, Gch1, Efna4, Ptprk, Wasf2, Rffl, Mmgt1, Atp6ap2, Atp6v0d1, Gdnf, Tent5a, Ptprz1,
Ypel2, Vat1, LHFP, Mecom, Sh3gl2, Kcna6, Tfap2d, Slc6a1, Gabpb2, Dcbld1, Dlx3, Sumo1, Zc3h11a, St8sia3, Sv2a, C20orf194, Glra2, Dusp1, Cdip1, Dolpp1, Arhgef9, Exd2, Slc50a1, Rarb, Celf6,
Rap2c, Clta, Tbpl1, Fam117b, Ankrd44, Zbtb35, Tlcd3a, Cmpk1, Gba2, Ankrd28, AL117190.3, Ube2q2, Bcl2l2, Fgf1, Arfip2, Nup160, Zfp280c, RAD51L3-RFFL, Sobp, Enc1, Casc3, Rbmx, Ptbp1, Virma, Gabarapl1,
Vapb, Eif4a1, Ldlrap1, Praf2, Maml1, Ube2q1, Actn4, Slc30a7, Thrap3, Slc52a2, Hs2st1, Vamp2, Col25a1

Score from -0.4 to -0.2 (197):
Rbpj, Csnk1g3, Nnat, Cnnm2, Hivep2, Raver1, Prex1, Rwdd2a, Ppfia2, Psen1, Ubfd1, Tnfrsf10b, Ap2m1, Hpcal4, Med12l, Tbl1x, Slc7a8, Map4, Klhdc10, Col8a1, Pou6f2, Greb1, Grid2, Akap9, Raph1,
Col1a1, RPL17-C18orf32, Tmem121b, Gria2, Mtx3, Arx, Bbof1, Nr6a1, Kpna6, Diaph2, Epha7, Ankrd12, Kcnd3, Tgfbr1, Opcml, C1ql1, Eya1, Slc27a4, Arhgap12, Ptprd, Fam43b, Prdm16, Foxn1, Txlna, Tpm4,
Foxg1, Prkcb, Slc8a2, Crk, Ube2k, Rbms1, Runx1t1, Cacul1, Ppp1r9b, Wtap, Iqgap2, Lzts2, Hs3st5, Ush1g, Snrk, Gxylt1, Fscn1, Ankrd52, Tenm1, Ash1l, Mtmr4, Unc13a, Btbd3, Meis1, Zhx1,
Nrip3, Kctd20, Sgsm1, Ppp2r2d, Sema4g, Xpo1, Garnl3, Tfg, Slc35f5, Elavl1, Pfkfb3, Tor2a, Ctbp2, Sgtb, Arl3, Scoc, C17orf96, Tjp2, Idh1, Man1a2, Six5, Cdk8, Grm7, Tead1, Rce1,
Hlf, Slc7a2, Tcf7, Nckap5l, Abcc1, Dot1l, Sacm1l, Itpripl2, Xpo4, Ppfia1, Arpc5, Sesn1, B3gnt9, Ttyh3, Eif3j1, Cplx2, Ank2, Vti1b, Supt16, Cyria, Ccn2, Ptpn22, Tmem170b, Prelid3b, Fosl2,
Tfe3, Stx5a, Nell2, Egfr, Ckap4, Zfp46, Ppfia3, Meis2, Klf7, Cdk13, Tpd52, Tafa5, Synpo2l, Pex5l, Slc25a36, Tent4b, Tspan18, Esyt1, Dync1li2, Unk, Sertad4, Ermp1, Crtam, Bcl2l1, Ak2,
Elf2, Pou4f1, Lamb3, Stimate, Rims1, Mtcl2, Zfp740, Crlf3, Grm5, USP6, Nelfa, Klhl11, Zbtb14, Gdi2, Cep85l, Tmem200b, Mmp15, Nmt1, Lrrc7, Map3k3, Ric1, Maml3, Pwwp2b, Tgfb2, Pitpnm2,
Msn, Ubxn7, Per1, Cntnap1, Ncam2, Sptssa, Myrf, Frs2, Fgfr1, Slc25a39, Eya4, Qki, Rab30, Pik3c2a, Afap1, Sgpp1, Sirt1, Fbxw11, Btbd10, Gpr173, Cpne3, Plxna3

Score weaker than -0.2, or not scored (222):
Sf3b1, Zbtb10, Dnajb1, Leprotl1, Lzts3, Wdfy2, Zhx3, Creb5, Foxp2, Rhoa, Eef1a1, Elmo1, Ppp2r5e, Kirrel1, Wipf2, Wnt4, Dlgap3, Ptpn3, Calm1, Foxp4, Adcy6, Mrfap1, Insr, Usp32, Slc25a37,
Cmtm4, Plekha3, Cmtm6, Zfp385a, Slc33a1, Aldh5a1, Ppp6r3, Srgap3, Wipi2, Sdc2, KIAA0430, ZNF395, Zbtb16, Zbtb7b, Adcy5, Scn1a, Unkl, Dlg2, Dapk2, Pdik1l, Tgoln2, Lin7a, Fbxl19, Rab5c, Ptbp2,
Cdk5r1, Vamp3, Acat2, Ddx3y, Sp3, Ptma, Fbn1, Smarca2, Yipf4, Nfia, Cnnm4, Smarcd1, Lin7c, Ptbp3, Mier3, Hmgxb3, Tpm3, Faf2, Ltbp1, Znrf3, Uba2, Miga1, Hic2, CTSV, Zfp664,
Chd2, Hspa4l, Fgf12, Srpk1, Cstf2, Polh, Mrtfb, Lin28b, Zc3h14, Cep128, Spty2d1, Foxp1, Rfx3, KIAA1239, Arhgdia, Baz2a, Atp2a2, Sh3pxd2b, Pcdh17, Tob2, Csrnp1, E2f7, Gdf11, Cd47, Golga3,
Ephb4, ZNF362, Mllt3, Cacna1b, Tnik, Slc4a1, Peak1, D5Ertd579e, Ttpal, Sfxn5, Wdtc1, XXbac-BPG32J3.20, Socs2, Slc30a5, Mfsd6, Trim55, Aak1, Dstyk, Rtn4rl1, Esyt2, Mecp2, Pip4k2b, Maea, Sorbs3, Adcyap1,
Srsf10, Smpd4, Kcnj12, Sptlc2, Otud7b, Vps4b, Zfp710, Foxn3, Zfp217, Sp1, Tmem33, Esrrg, Capn5, Nup153, RP1-170O19.20, Bnip3l, Kif21a, Aif1l, Fbn2, Unc80, Lpgat1, Hhip, Ip6k1, Ccnt1, Pde7a,
Dusp7, Stard13, Mtcl3, Pcsk6, Klhl5, Gigyf1, Pcdh1, Ddx3x, Adgrl1, Arhgap39, Chd3, Spry4, KIAA1522, Tmem87b, Zbtb20, Mpped1, Fbxo30, Dmxl1, Zbtb38, Fam199x, Otud4, Mid2, Ube2z, Arrb1, Arhgap24,
Mrgbp, Uck2, Dcun1d4, Tet3, Pitpnm3, Impg1, Adamts5, Dbnl, Nfat5, Aqp1, Atrx, Syap1, Prdm1, Slc30a3, Gab2, Foxk2, Trhde, Stxbp6, Nus1, Nfib, Mrc2, Acvr2b, Camk1d, Gabbr2, Zbtb4,
Ptprt, Fam13a, Id4, Fst, Dnajc3, Ddx19b, FTL, Traf3, Flvcr1, Emp2, Mlxip, Phtf2, Hoxa9, Mcl1, Actr1a, Nipa1, Kmt2c, Jazf1, Myh9, Bhlhe41, Irag1, Slc41a1

microRNA family: miR-133-3p (seed UUGGUCC)
Members: mmu-miR-133a-3p.2 UUUGGUCCCCUUCAACCAGCUG; mmu-miR-133b-3p UUUGGUCCCCUUCAACCAGCUA; mmu-miR-133c UUUGGUCCCCUUCAAGGAGUCAG
